Central Metabolism in Desulfovibrio alaskensis G20
Subsystem of EMBL GEMs Desulfovibrio alaskensis G20, a genome-scale metabolic model of Desulfovibrio alaskensis G20. It holds 3 reactions and 6 genes.
The model file names no subsystems; reactions are grouped by the subsystem or pathway that their identifiers have in BiGG, VMH, KEGG or MetaCyc, so a group may be only a fragment of its pathway.

reaction | equation | compartment | EC | gene rule | PMID
Glycerol-3-phosphate dehydrogenase (FAD) | FAD + Glycerol 3-phosphate => Dihydroxyacetone phosphate + FADH2 | cytosol | 1.1.99.5 | WP_011366542.1 or WP_011369390.1 | -
Isobutyryl-CoA mutase | Butanoyl-CoA <=> Isobutyryl-CoA | cytosol | 5.4.99.13 | - | -
2-ketoglutarate ferredoxin oxidoreductase | 2-Oxoglutarate + CoA + Ferredoxin (oxidized form 4:2) => CO2 + H+ + Succinyl-CoA + Ferredoxin (reduced form 4:2) | cytosol | - | WP_011367588.1 and WP_011367589.1 and WP_011367590.1 and WP_011367591.1 | -

Genes: WP_011366542.1, WP_011369390.1, WP_011367588.1, WP_011367589.1, WP_011367590.1, WP_011367591.1